Ergothioneine biosynthesis in Salinispora tropica CNB-440

Class: Amino-acid biosynthesis. Proteins placed by automatic annotation (unreviewed entries).

Member: glutamate--cysteine ligase (EC 6.3.2.2). Genes: egtA (Strop_2113, A4X6R4)
  L-cysteine + L-glutamate + ATP = gamma-L-glutamyl-L-cysteine + ADP + phosphate + H(+) [RHEA:13285]
Member: L-histidine N(alpha)-methyltransferase (EC 2.1.1.44). Genes: egtD (Strop_2116, A4X6R7)
  L-histidine + 3 S-adenosyl-L-methionine = hercynine + 3 S-adenosyl-L-homocysteine + 3 H(+) [RHEA:38471]
Member: gamma-glutamyl hercynylcysteine S-oxide synthase (EC 1.14.99.50). Genes: egtB (Strop_2114, A4X6R5)
  gamma-L-glutamyl-L-cysteine + hercynine + O2 = gamma-L-glutamyl-hercynylcysteine S-oxide + H2O [RHEA:42672]
Member: gamma-glutamyl hercynylcysteine S-oxide hydrolase (EC 3.5.1.118). Genes: egtC (Strop_2115, A4X6R6)
  gamma-L-glutamyl-hercynylcysteine S-oxide + H2O = S-(hercyn-2-yl)-L-cysteine S-oxide + L-glutamate [RHEA:42684]
